DPEP3: predicted functional interactions
Reactome functional interaction network. Organism: Homo sapiens.

DPEP3 has a predicted functional interaction (classifier score) with DPEP2 (0.95).